Organism: Marchantia polymorpha
Source: MapMan bin assignment (MapMan store resource 538)

Genes assigned to this bin (1):
- mapoly0029s0104

MapMan bin: External stimuli response > toxic compounds > arsenic > arsenate reductase (ACR2)
Identifier: 26.7.2.1
Parent bin: External stimuli response > toxic compounds > arsenic
